Organism: Secale cereale
Source: MapMan bin assignment (PLAZA 5.0)

Biosynthesis (6):
GWHGASIY011524, GWHGASIY016517, GWHGASIY020652, GWHGASIY021522, GWHGASIY034210, GWHGASIY043737

Salvage pathway (9):
GWHGASIY002853, GWHGASIY003529, GWHGASIY003533, GWHGASIY005038, GWHGASIY010037, GWHGASIY014274, GWHGASIY016862, GWHGASIY019084, GWHGASIY024919

Catabolism (7):
GWHGASIY012624, GWHGASIY012633, GWHGASIY018054, GWHGASIY000519, GWHGASIY024083, GWHGASIY019748, GWHGASIY016072

MapMan bin: Nucleotide metabolism > deoxynucleotides
Identifier: 6.3
Parent bin: Nucleotide metabolism
Child terms with annotated genes: Nucleotide metabolism > deoxynucleotides > biosynthesis (6); Nucleotide metabolism > deoxynucleotides > salvage pathway (9); Nucleotide metabolism > deoxynucleotides > catabolism (7)
